Phenylalanine metabolism - Dermatophilus congolensis
KEGG pathway dco00360
Organism: Dermatophilus congolensis (Prokaryotes > Bacteria > Actinomycetota > Dermatophilus)
The steps and any description are KEGG's general ones. This genome's genes are matched to them by orthology.
Class: Metabolism > Amino acid metabolism

Reactions
- trans-Cinnamate => cis-3-(3-Carboxyethenyl)-3,5-cyclohexadiene-1,2-diol. trans-Cinnamate + Oxygen + NADH + H+ <=> cis-3-(3-Carboxyethenyl)-3,5-cyclohexadiene-1,2-diol + NAD+ (R06783, EC 1.14.12.19). Catalysed by 3-phenylpropionate/trans-cinnamate dioxygenase ferredoxin reductase component: bedA (SAMEA4475696_0460); 3-phenylpropionate/trans-cinnamate dioxygenase ferredoxin component: bphA3 (SAMEA4475696_1776).
- Phenylpropanoate => cis-3-(Carboxy-ethyl)-3,5-cyclo-hexadiene-1,2-diol. Phenylpropanoate + Oxygen + NADH + H+ <=> cis-3-(Carboxy-ethyl)-3,5-cyclo-hexadiene-1,2-diol + NAD+ (R06782, EC 1.14.12.19). Catalysed by 3-phenylpropionate/trans-cinnamate dioxygenase ferredoxin reductase component: bedA; 3-phenylpropionate/trans-cinnamate dioxygenase ferredoxin component: bphA3.
- Phenylpyruvate <=> L-Phenylalanine. L-Phenylalanine + 2-Oxoglutarate <=> Phenylpyruvate + L-Glutamate (R00694, EC 2.6.1.9). Catalysed by histidinol-phosphate aminotransferase: pat (SAMEA4475696_0555), cobD (SAMEA4475696_1929).
- 2-Phenylacetamide => Phenylacetic acid. 2-Phenylacetamide + H2O <=> Phenylacetic acid + Ammonia (R02540, EC 3.5.1.4). Catalysed by amidase: nylA (SAMEA4475696_0425).
